A KEGG organism pathway
Organism: Vibrio crassostreae (Prokaryotes > Bacteria > other Gammaproteobacteria > Vibrio)
Derived from the reference map by orthology, which does not show that the pathway is active here.

[Reactions]
  L-Asparagine => L-Aspartate. L-Asparagine + H2O <=> L-Aspartate + Ammonia (R00485, EC 3.5.1.1). Catalysed by L-asparaginase: ansA (IS519_15380); L-asparaginase / beta-aspartyl-peptidase: IS519_11910.
  3-Cyano-L-alanine => gamma-Glutamyl-beta-cyanoalanine. 3-Cyano-L-alanine + L-Glutamate <=> gamma-Glutamyl-beta-cyanoalanine + H2O (R03970, EC 2.3.2.2). Catalysed by gamma-glutamyltranspeptidase / glutathione hydrolase: ggt (IS519_10715), ggt (IS519_22195).
  3-Aminopropiononitrile => gamma-Glutamyl-beta-aminopropiononitrile. 3-Aminopropiononitrile + L-Glutamate <=> gamma-Glutamyl-beta-aminopropiononitrile + H2O (R03971, EC 2.3.2.2). Catalysed by gamma-glutamyltranspeptidase / glutathione hydrolase: ggt.
  Dhurrin => (S)-4-Hydroxymandelonitrile. Dhurrin + H2O <=> (S)-4-Hydroxymandelonitrile + beta-D-Glucose (R10035, EC 3.2.1.21). Catalysed by beta-glucosidase: IS519_16410, IS519_16595; beta-glucosidase: IS519_25045.
  Glycine <=> L-Serine. 5,10-Methylenetetrahydrofolate + Glycine + H2O <=> Tetrahydrofolate + L-Serine (R00945, EC 2.1.2.1). Catalysed by glycine hydroxymethyltransferase: IS519_20810, IS519_14350.
  Prunasin => Mandelonitrile. Prunasin + H2O <=> Mandelonitrile + D-Glucose (R02558, EC 3.2.1.21). Catalysed by beta-glucosidase: IS519_16410, IS519_16595; beta-glucosidase: IS519_25045.
  Amygdalin => Prunasin. Prunasin + D-Glucose <=> Amygdalin + H2O (R02985, EC 3.2.1.21). Catalysed by beta-glucosidase: IS519_16410, IS519_16595; beta-glucosidase: IS519_25045.
  Lotaustralin => (2R)-2-Hydroxy-2-methylbutanenitrile. Lotaustralin + H2O <=> (2R)-2-Hydroxy-2-methylbutanenitrile + beta-D-Glucose (R10039, EC 3.2.1.21). Catalysed by beta-glucosidase: IS519_16410, IS519_16595; beta-glucosidase: IS519_25045.
  Linamarin => Acetone cyanohydrin. Linamarin + H2O <=> Acetone cyanohydrin + beta-D-Glucose (R10040, EC 3.2.1.21). Catalysed by beta-glucosidase: IS519_16410, IS519_16595; beta-glucosidase: IS519_25045.

This pathway is Cyanoamino acid metabolism - Vibrio crassostreae.
KEGG pathway vcra00460
Class: Metabolism > Metabolism of other amino acids
